Pseudomonas benzenivorans jeju3-2

Carbohydrate-active enzymes of this genome, by CAZy family (locus or protein name [GenBank protein]).
Taxonomy ID: 556533
Lineage: cellular organisms; Bacteria; Pseudomonadati; Pseudomonadota; Gammaproteobacteria; Pseudomonadales; Pseudomonadaceae; Pseudomonas
Glycoside Hydrolases (GH) in 13 proteins; GlycosylTransferases (GT) in 22 proteins; Polysaccharide Lyases (PL) in 1 proteins; Carbohydrate Esterases (CE) in 2 proteins; Carbohydrate-Binding Modules (CBM) in 4 proteins

GH3
  AB8E34_18740 (NagZ) [XDY94532.1]
GH13
  AB8E34_16540 (GtfA) [XDY94137.1]
GH19
  AB8E34_10720 (fragment) [XDY93075.1]
GH23
  AB8E34_16410 (MltF) [XDY94112.1]
  AB8E34_17620 [XDY94332.1]
  AB8E34_18660 [XDY94517.1]
  AB8E34_01580 [XDY95074.1]
GH23+CBM50+CBM50
  AB8E34_00445 [XDY94875.1]
GH73
  AB8E34_03930 (FlgJ) [XDY95484.1]
GH88
  AB8E34_19860 [XDY94732.1]
GH103
  AB8E34_14345 [XDY93735.1]
  AB8E34_14315 (MltB) [XDY93729.1]
GHnc
  AB8E34_14320 [XDY93730.1]
GT2
  AB8E34_04010 [XDY95498.1]
  AB8E34_08860 [XDY96380.1]
GT4
  AB8E34_06275 [XDY95914.1]
  AB8E34_08865 [XDY96381.1]
  AB8E34_08905 [XDY96388.1]
  AB8E34_08875 [XDY96383.1]
  AB8E34_02865 [XDY95311.1]
  AB8E34_03105 [XDY95349.1]
GT9
  AB8E34_08915 (WaaF) [XDY96390.1]
  AB8E34_08910 (WaaC) [XDY96389.1]
GT19
  AB8E34_16980 (LpxB) [XDY94222.1]
GT20
  AB8E34_02405 (GgpS) [XDY95228.1]
GT28
  AB8E34_15680 (MurG) [XDY93977.1]
GT30
  AB8E34_08795 (WaaA) [XDY96369.1]
GT51
  AB8E34_09080 [XDY96419.1]
  AB8E34_08365 (PbpC) [XDY96290.1]
  AB8E34_07505 (MrcB) [XDY96128.1]
  AB8E34_12545 (MtgA) [XDY93414.1]
GT104
  AB8E34_19500 (EarP) [XDY94666.1]
GT119
  AB8E34_15675 (FtsW) [XDY93976.1]
  AB8E34_14310 (RodA) [XDY96628.1]
GT121
  AB8E34_08845 [XDY96377.1]
PLnc
  AB8E34_02870 (fragment) [XDY95312.1]
CE4
  AB8E34_02235 (PuuE) [XDY95195.1]
CE11
  AB8E34_15710 (LpxC) [XDY93982.1]
CBM50
  AB8E34_08660 [XDY96343.1]
  AB8E34_17070 [XDY96646.1]
  AB8E34_11370 [XDY93200.1]